A KEGG organism pathway
Organism: Salipaludibacillus sp. LMS25 (Prokaryotes > Bacteria > Bacilli > Salipaludibacillus)
Derived from the reference map by orthology, which does not show that the pathway is active here.

[Reactions]
UDP-N-acetyl-alpha-D-glucosamine => UDP-N-acetyl-3-(1-carboxyvinyl)-D-glucosamine. Phosphoenolpyruvate + UDP-N-acetyl-alpha-D-glucosamine <=> UDP-N-acetyl-3-(1-carboxyvinyl)-D-glucosamine + Orthophosphate (R00660, EC 2.5.1.7). Catalysed by UDP-N-acetylglucosamine 1-carboxyvinyltransferase: MM221_06330, murA (MM221_06745), MM221_06950.
UDP-N-acetyl-3-(1-carboxyvinyl)-D-glucosamine => UDP-N-acetylmuramate. UDP-N-acetylmuramate + NAD+ <=> UDP-N-acetyl-3-(1-carboxyvinyl)-D-glucosamine + NADH + H+ (R03191, EC 1.3.1.98). Catalysed by UDP-N-acetylmuramate dehydrogenase: murB (MM221_00885), murB (MM221_11840).
UDP-N-acetylmuramate => UDP-N-acetylmuramoyl-L-alanine. ATP + UDP-N-acetylmuramate + L-Alanine <=> ADP + Orthophosphate + UDP-N-acetylmuramoyl-L-alanine (R03193, EC 6.3.2.8). Catalysed by UDP-N-acetylmuramate--alanine ligase: murC (MM221_03340).
UDP-N-acetylmuramoyl-L-alanine => UDP-N-acetylmuramoyl-L-alanyl-D-glutamate. ATP + UDP-N-acetylmuramoyl-L-alanine + D-Glutamate <=> ADP + Orthophosphate + UDP-N-acetylmuramoyl-L-alanyl-D-glutamate (R02783, EC 6.3.2.9). Catalysed by UDP-N-acetylmuramoylalanine--D-glutamate ligase: murD (MM221_00900).
UDPMurNAc(oyl-L-Ala-D-gamma-Glu-L-Lys-D-Ala-D-Ala) + di-trans,poly-cis-Undecaprenyl phosphate => MurAc(oyl-L-Ala-D-gamma-Glu-L-Lys-D-Ala-D-Ala)-diphospho-undecaprenol. UDPMurNAc(oyl-L-Ala-D-gamma-Glu-L-Lys-D-Ala-D-Ala) + di-trans,poly-cis-Undecaprenyl phosphate <=> UMP + MurAc(oyl-L-Ala-D-gamma-Glu-L-Lys-D-Ala-D-Ala)-diphospho-undecaprenol (R05629, EC 2.7.8.13). Catalysed by phospho-N-acetylmuramoyl-pentapeptide-transferase: mraY (MM221_00905).
MurAc(oyl-L-Ala-D-gamma-Glu-L-Lys-D-Ala-D-Ala)-diphospho-undecaprenol => Undecaprenyl-diphospho-N-acetylmuramoyl-(N-acetylglucosamine)-L-alanyl-gamma-D-glutamyl-L-lysyl-D-alanyl-D-alanine. MurAc(oyl-L-Ala-D-gamma-Glu-L-Lys-D-Ala-D-Ala)-diphospho-undecaprenol + UDP-N-acetyl-alpha-D-glucosamine <=> Undecaprenyl-diphospho-N-acetylmuramoyl-(N-acetylglucosamine)-L-alanyl-gamma-D-glutamyl-L-lysyl-D-alanyl-D-alanine + UDP (R05662, EC 2.4.1.227). Catalysed by UDP-N-acetylglucosamine--N-acetylmuramyl-(pentapeptide) pyrophosphoryl-undecaprenol N-acetylglucosamine transferase: murG (MM221_00890).
UDP-N-acetylmuramoyl-L-alanyl-D-glutamate => UDP-N-acetylmuramoyl-L-alanyl-gamma-D-glutamyl-meso-2,6-diaminopimelate. ATP + UDP-N-acetylmuramoyl-L-alanyl-D-glutamate + meso-2,6-Diaminoheptanedioate <=> ADP + Orthophosphate + UDP-N-acetylmuramoyl-L-alanyl-gamma-D-glutamyl-meso-2,6-diaminopimelate (R02788, EC 6.3.2.13). Catalysed by UDP-N-acetylmuramoyl-L-alanyl-D-glutamate--2,6-diaminopimelate ligase: MM221_00915.
UDP-N-acetylmuramoyl-L-alanyl-D-glutamyl-6-carboxy-L-lysyl-D-alanyl-D-alanine + di-trans,poly-cis-Undecaprenyl phosphate => Undecaprenyl-diphospho-N-acetylmuramoyl-L-alanyl-D-glutamyl-meso-2,6-diaminopimeloyl-D-alanyl-D-alanine. UDP-N-acetylmuramoyl-L-alanyl-D-glutamyl-6-carboxy-L-lysyl-D-alanyl-D-alanine + di-trans,poly-cis-Undecaprenyl phosphate <=> UMP + Undecaprenyl-diphospho-N-acetylmuramoyl-L-alanyl-D-glutamyl-meso-2,6-diaminopimeloyl-D-alanyl-D-alanine (R05630, EC 2.7.8.13). Catalysed by phospho-N-acetylmuramoyl-pentapeptide-transferase: mraY.
Undecaprenyl-diphospho-N-acetylmuramoyl-L-alanyl-D-glutamyl-meso-2,6-diaminopimeloyl-D-alanyl-D-alanine => Undecaprenyl-diphospho-N-acetylmuramoyl-(N-acetylglucosamine)-L-alanyl-D-glutamyl-meso-2,6-diaminopimeloyl-D-alanyl-D-alanine. Undecaprenyl-diphospho-N-acetylmuramoyl-L-alanyl-D-glutamyl-meso-2,6-diaminopimeloyl-D-alanyl-D-alanine + UDP-N-acetyl-alpha-D-glucosamine <=> Undecaprenyl-diphospho-N-acetylmuramoyl-(N-acetylglucosamine)-L-alanyl-D-glutamyl-meso-2,6-diaminopimeloyl-D-alanyl-D-alanine + UDP (R05032, EC 2.4.1.227). Catalysed by UDP-N-acetylglucosamine--N-acetylmuramyl-(pentapeptide) pyrophosphoryl-undecaprenol N-acetylglucosamine transferase: murG.
UDP-N-acetyl-3-(1-carboxyvinyl)-D-glucosamine => UDP-N-acetylmuramate. UDP-N-acetylmuramate + NADP+ <=> UDP-N-acetyl-3-(1-carboxyvinyl)-D-glucosamine + NADPH + H+ (R03192, EC 1.3.1.98). Catalysed by UDP-N-acetylmuramate dehydrogenase: murB.
trans,trans-Farnesyl diphosphate => di-trans,poly-cis-Undecaprenyl diphosphate. trans,trans-Farnesyl diphosphate + 8 Isopentenyl diphosphate <=> di-trans,poly-cis-Undecaprenyl diphosphate + 8 Diphosphate (R06447, EC 2.5.1.31). Catalysed by undecaprenyl diphosphate synthase: MM221_00230.
di-trans,poly-cis-Undecaprenyl diphosphate => di-trans,poly-cis-Undecaprenyl phosphate. di-trans,poly-cis-Undecaprenyl diphosphate + H2O <=> di-trans,poly-cis-Undecaprenyl phosphate + Orthophosphate (R05627, EC 3.6.1.27). Catalysed by undecaprenyl-diphosphatase: MM221_11825.

[Other genes on the map]
MM221_19325: PBP1A family penicillin-binding protein [K05366; EC 2.4.99.28, 3.4.16.4]
MM221_16290: PBP1A family penicillin-binding protein [K18770; EC 2.4.99.28, 3.4.16.4]
MM221_07030: PBP1A family penicillin-binding protein [K21464; EC 2.4.99.28, 3.4.16.4]
MM221_00925: penicillin-binding protein [K08724]
MM221_00920: stage V sporulation protein D [K08384]
MM221_17965: penicillin-binding protein 2 [K21465]
MM221_08745: D-alanyl-D-alanine carboxypeptidase [K07258; EC 3.4.16.4]
MM221_18720: D-alanyl-D-alanine carboxypeptidase [K07258; EC 3.4.16.4]
MM221_18835: D-alanyl-D-alanine carboxypeptidase [K07258; EC 3.4.16.4]
dacB (MM221_21010): D-alanyl-D-alanine carboxypeptidase/D-alanyl-D-alanine-endopeptidase [K07259; EC 3.4.16.4, 3.4.21.-]

Name of this pathway: Peptidoglycan biosynthesis - Salipaludibacillus sp. LMS25
KEGG pathway slms00550
Class: Metabolism > Glycan biosynthesis and metabolism
